CTP biosynthesis via salvage pathway in Gloeophyllum trabeum ATCC 11539

Class: Pyrimidine metabolism. Proteins placed by automatic annotation (unreviewed entries).

Sub-pathway: CTP from cytidine
Step 1 of 3: uridine/cytidine kinase (EC 2.7.1.48). Genes: GLOTRDRAFT_62763 (S7Q448)
  uridine + ATP = UMP + ADP + H(+) [RHEA:16825]
  cytidine + ATP = CMP + ADP + H(+) [RHEA:24674]
